Oxidative phosphorylation in Leifsonia xyli subsp. xyli str. CTCB07

Class: Energy metabolism. Proteins placed by automatic annotation (unreviewed entries).

Member: cytochrome-c oxidase (EC 7.1.1.9). Genes: ctaD (Lxx15040, Q6AE84)
  4 Fe(II)-[cytochrome c] + O2 + 8 H(+)(in) = 4 Fe(III)-[cytochrome c] + 2 H2O + 4 H(+)(out) [RHEA:11436]
